A KEGG organism pathway
Organism: Acidianus hospitalis (Prokaryotes > Archaea > Thermoproteota > Acidianus)
Derived from the reference map by orthology, which does not show that the pathway is active here.

[Reaction sequence 1]
(1) L-Aspartate => 4-Phospho-L-aspartate. ATP + L-Aspartate <=> ADP + 4-Phospho-L-aspartate (R00480, EC 2.7.2.4). Catalysed by aspartate kinase: Ahos_1363.
(2) 4-Phospho-L-aspartate => L-Aspartate 4-semialdehyde. L-Aspartate 4-semialdehyde + Orthophosphate + NADP+ <=> 4-Phospho-L-aspartate + NADPH + H+ (R02291, EC 1.2.1.11). Catalysed by aspartate-semialdehyde dehydrogenase: Ahos_1364.
(3) L-Aspartate 4-semialdehyde <=> L-Homoserine. L-Homoserine + NAD+ <=> L-Aspartate 4-semialdehyde + NADH + H+ (R01773, EC 1.1.1.3). Catalysed by homoserine dehydrogenase: Ahos_1092. Alternatively: L-Homoserine + NADP+ <=> L-Aspartate 4-semialdehyde + NADPH + H+ (R01775, EC 1.1.1.3). Catalysed by homoserine dehydrogenase: Ahos_1092.
(4) L-Homoserine => O-Phospho-L-homoserine. ATP + L-Homoserine <=> ADP + O-Phospho-L-homoserine (R01771, EC 2.7.1.39). Catalysed by homoserine kinase: Ahos_2167.
(5) O-Phospho-L-homoserine => L-Threonine. O-Phospho-L-homoserine + H2O <=> L-Threonine + Orthophosphate (R01466, EC 4.2.3.1). Catalysed by threonine synthase: Ahos_1362, Ahos_1466.

[Reaction sequence 2]
(1) Glycine + Lipoylprotein <=> [Protein]-S8-aminomethyldihydrolipoyllysine + CO2 (R03425, EC 1.4.4.2). Catalysed by glycine cleavage system P protein (glycine dehydrogenase) subunit 1: Ahos_1327; glycine cleavage system P protein (glycine dehydrogenase) subunit 2: Ahos_1328.
(2) [Protein]-S8-aminomethyldihydrolipoyllysine + Tetrahydrofolate <=> Dihydrolipoylprotein + 5,10-Methylenetetrahydrofolate + Ammonia (R04125, EC 2.1.2.10). Catalysed by glycine cleavage system T protein (aminomethyltransferase): Ahos_1326.
(3) Dihydrolipoylprotein => Lipoylprotein. Dihydrolipoylprotein + NAD+ <=> Lipoylprotein + NADH + H+ (R03815, EC 1.8.1.4). Catalysed by dihydrolipoyl dehydrogenase: Ahos_0087, Ahos_1122, Ahos_0541, Ahos_1700.
(4) From the substrate of step 2: Glycine + Tetrahydrofolate => Ammonia + 5,10-Methylenetetrahydrofolate. Glycine + Tetrahydrofolate + NAD+ <=> 5,10-Methylenetetrahydrofolate + Ammonia + CO2 + NADH + H+ (R01221, EC 1.4.1.27). Catalysed by glycine cleavage system P protein (glycine dehydrogenase) subunit 1: Ahos_1327; glycine cleavage system P protein (glycine dehydrogenase) subunit 2: Ahos_1328; dihydrolipoyl dehydrogenase: Ahos_0087, Ahos_1122, Ahos_0541, Ahos_1700; glycine cleavage system T protein (aminomethyltransferase): Ahos_1326; glycine cleavage system H protein: Ahos_1686, Ahos_1325, Ahos_1684.

[Further reactions]
* Glycine <=> L-Serine. 5,10-Methylenetetrahydrofolate + Glycine + H2O <=> Tetrahydrofolate + L-Serine (R00945, EC 2.1.2.1). Catalysed by glycine hydroxymethyltransferase: Ahos_1306.
* L-Serine => Pyruvate. L-Serine <=> Pyruvate + Ammonia (R00220, EC 4.3.1.19). Catalysed by threonine dehydratase: Ahos_0770.
* 3-Phospho-D-glycerate <=> 3-Phosphonooxypyruvate. 3-Phospho-D-glycerate + NAD+ <=> 3-Phosphonooxypyruvate + NADH + H+ (R01513, EC 1.1.1.95). Catalysed by D-3-phosphoglycerate dehydrogenase / 2-oxoglutarate reductase: Ahos_1339.
* L-Threonine => 2-Oxobutanoate. L-Threonine <=> 2-Oxobutanoate + Ammonia (R00996, EC 4.3.1.19). Catalysed by threonine dehydratase: Ahos_0770.
* L-Serine => L-Tryptophan. L-Serine + Indoleglycerol phosphate <=> L-Tryptophan + D-Glyceraldehyde 3-phosphate + H2O (R02722, EC 4.2.1.20). Catalysed by tryptophan synthase alpha chain: Ahos_1353; tryptophan synthase beta chain: Ahos_1354, Ahos_1022.
* D-Glycerate => 2-Phospho-D-glycerate. D-Glycerate + ATP <=> 2-Phospho-D-glycerate + ADP (R08572, EC 2.7.1.165). Catalysed by glycerate 2-kinase: Ahos_0545.
* 2-Phospho-D-glycerate <=> 3-Phospho-D-glycerate (R01518, EC 5.4.2.11, 5.4.2.12). Catalysed by 2,3-bisphosphoglycerate-dependent phosphoglycerate mutase: Ahos_2305; 2,3-bisphosphoglycerate-independent phosphoglycerate mutase: Ahos_0709.

The pathway described above: Glycine, serine and threonine metabolism - Acidianus hospitalis
KEGG pathway aho00260
Class: Metabolism > Amino acid metabolism

[Modules complete in this genome]
* Threonine biosynthesis, aspartate => homoserine => threonine (M00018)
* Glycine cleavage system (M00621)
